Glycine, serine, alanine, and threonine metabolism in Noviherbaspirillum denitrificans TSA40
Subsystem of EMBL GEMs Noviherbaspirillum denitrificans TSA40, a genome-scale metabolic model of Noviherbaspirillum denitrificans TSA40. It holds 4 reactions and 3 genes.
The model file names no subsystems; reactions are grouped by the subsystem or pathway that their identifiers have in BiGG, VMH, KEGG or MetaCyc, so a group may be only a fragment of its pathway.

1. Glycine C acetyltransferase  irreversible, EC 2.3.1.37
   L-2-Amino-3-oxobutanoate + CoA → Acetyl-CoA + Glycine  (cytosol)
   Genes: WP_088708555.1

2. HSDx, EC 1.1.1.3
   L-Homoserine + NAD+ ⇌ L-Aspartate 4-semialdehyde + H+ + NADH  (cytosol)
   Genes: WP_088708557.1

3. L-allo-Threonine Aldolase, EC 4.1.2.5
   L-Allo-threonine → Acetaldehyde + Glycine  (cytosol)
   Genes: WP_088709289.1

4. Threonine aldolase, EC 4.1.2.5
   L-Threonine → Acetaldehyde + Glycine  (cytosol)
   Genes: WP_088709289.1

Genes: WP_088708555.1, WP_088708557.1, WP_088709289.1